Pyridoxine 5'-phosphate biosynthesis in Novosphingobium ginsenosidimutans

Class: Cofactor biosynthesis. Proteins placed by automatic annotation (unreviewed entries).

Sub-pathway: pyridoxine 5'-phosphate from D-erythrose 4-phosphate
Step 4 of 5: 4-hydroxythreonine-4-phosphate dehydrogenase (EC 1.1.1.262). Genes: pdxA (FRF71_00760, A0A5B8S032)
  4-(phosphooxy)-L-threonine + NAD(+) = 3-amino-2-oxopropyl phosphate + CO2 + NADH [RHEA:32275]
Step 5 of 5: pyridoxine 5'-phosphate synthase (EC 2.6.99.2). Genes: pdxJ (FRF71_02475, A0A5B8S211)
  3-amino-2-oxopropyl phosphate + 1-deoxy-D-xylulose 5-phosphate = pyridoxine 5'-phosphate + phosphate + 2 H2O + H(+) [RHEA:15265]
